# Thhalv10025923m.g targets

Organism: Eutrema salsugineum
Source: PlantRegMap
Method: promoter scan with the factor's binding motif, no further support

Genes with the motif in their promoter (120):
Thhalv10000106m.g, Thhalv10000540m.g, Thhalv10000657m.g, Thhalv10000915m.g, Thhalv10001140m.g, Thhalv10001478m.g, Thhalv10001895m.g, Thhalv10002363m.g, Thhalv10002442m.g, Thhalv10002599m.g, Thhalv10002635m.g, Thhalv10003245m.g, Thhalv10003928m.g, Thhalv10004059m.g, Thhalv10004070m.g, Thhalv10004141m.g, Thhalv10004978m.g, Thhalv10004995m.g, Thhalv10005333m.g, Thhalv10005435m.g, Thhalv10005445m.g, Thhalv10005452m.g, Thhalv10005487m.g, Thhalv10005488m.g, Thhalv10005748m.g,
Thhalv10006015m.g, Thhalv10006358m.g, Thhalv10006697m.g, Thhalv10007169m.g, Thhalv10007590m.g, Thhalv10008524m.g, Thhalv10008564m.g, Thhalv10008666m.g, Thhalv10008844m.g, Thhalv10009140m.g, Thhalv10009305m.g, Thhalv10009805m.g, Thhalv10009875m.g, Thhalv10009907m.g, Thhalv10010193m.g, Thhalv10010347m.g, Thhalv10010672m.g, Thhalv10010887m.g, Thhalv10010947m.g, Thhalv10011125m.g, Thhalv10011147m.g, Thhalv10011346m.g, Thhalv10011730m.g, Thhalv10011955m.g, Thhalv10012101m.g,
Thhalv10012199m.g, Thhalv10012571m.g, Thhalv10012676m.g, Thhalv10012752m.g, Thhalv10012788m.g, Thhalv10012840m.g, Thhalv10013605m.g, Thhalv10013655m.g, Thhalv10013785m.g, Thhalv10014570m.g, Thhalv10014824m.g, Thhalv10014840m.g, Thhalv10014984m.g, Thhalv10015426m.g, Thhalv10015627m.g, Thhalv10015658m.g, Thhalv10015735m.g, Thhalv10015830m.g, Thhalv10016046m.g, Thhalv10016430m.g, Thhalv10016579m.g, Thhalv10016714m.g, Thhalv10016769m.g, Thhalv10017262m.g, Thhalv10017352m.g,
Thhalv10017489m.g, Thhalv10017767m.g, Thhalv10018196m.g, Thhalv10018344m.g, Thhalv10018662m.g, Thhalv10018881m.g, Thhalv10019191m.g, Thhalv10019399m.g, Thhalv10019638m.g, Thhalv10020178m.g, Thhalv10021210m.g, Thhalv10021370m.g, Thhalv10021409m.g, Thhalv10021437m.g, Thhalv10021531m.g, Thhalv10021558m.g, Thhalv10021620m.g, Thhalv10021655m.g, Thhalv10022133m.g, Thhalv10022382m.g, Thhalv10022410m.g, Thhalv10022446m.g, Thhalv10023356m.g, Thhalv10023450m.g, Thhalv10023943m.g,
Thhalv10024103m.g, Thhalv10024354m.g, Thhalv10024824m.g, Thhalv10024896m.g, Thhalv10025326m.g, Thhalv10025411m.g, Thhalv10025504m.g, Thhalv10025525m.g, Thhalv10025934m.g, Thhalv10026024m.g, Thhalv10026464m.g, Thhalv10026542m.g, Thhalv10026880m.g, Thhalv10027601m.g, Thhalv10028114m.g, Thhalv10028225m.g, Thhalv10028379m.g, Thhalv10028426m.g, Thhalv10029288m.g, Thhalv10029428m.g
